Organism: Planktotalea frisia. Proteins placed by automatic annotation (unreviewed entries).

Member: lipid IVA 3-deoxy-D-manno-octulosonic acid transferase (EC 2.4.99.12). Genes: waaA_2 (PFRI_40810, A0A1L9NQV9), waaA_1 (PFRI_31080, A0A1L9NTV4)
  lipid IVA (E. coli) + CMP-3-deoxy-beta-D-manno-octulosonate = alpha-Kdo-(2->6)-lipid IVA (E. coli) + CMP + H(+) [RHEA:28066]

Pathway: LPS core biosynthesis (bacterial outer membrane biogenesis) in Planktotalea frisia.
